A KEGG organism pathway
Organism: Syntrophotalea acetylenivorans (Prokaryotes > Bacteria > Thermodesulfobacteriota > Syntrophotalea)
Genes are placed on KEGG's reference pathway by orthology. The organism may not use every step.

Reactions:
- UDP-N-acetyl-alpha-D-glucosamine => UDP-N-acetyl-3-(1-carboxyvinyl)-D-glucosamine. Phosphoenolpyruvate + UDP-N-acetyl-alpha-D-glucosamine <=> UDP-N-acetyl-3-(1-carboxyvinyl)-D-glucosamine + Orthophosphate (R00660, EC 2.5.1.7). Catalysed by UDP-N-acetylglucosamine 1-carboxyvinyltransferase: A7E78_08250.
- UDP-N-acetyl-3-(1-carboxyvinyl)-D-glucosamine => UDP-N-acetylmuramate. UDP-N-acetylmuramate + NAD+ <=> UDP-N-acetyl-3-(1-carboxyvinyl)-D-glucosamine + NADH + H+ (R03191, EC 1.3.1.98). Catalysed by UDP-N-acetylmuramate dehydrogenase: A7E78_14190.
- UDP-N-acetylmuramate => UDP-N-acetylmuramoyl-L-alanine. ATP + UDP-N-acetylmuramate + L-Alanine <=> ADP + Orthophosphate + UDP-N-acetylmuramoyl-L-alanine (R03193, EC 6.3.2.8). Catalysed by UDP-N-acetylmuramate--alanine ligase: A7E78_14185.
- UDP-N-acetylmuramoyl-L-alanine => UDP-N-acetylmuramoyl-L-alanyl-D-glutamate. ATP + UDP-N-acetylmuramoyl-L-alanine + D-Glutamate <=> ADP + Orthophosphate + UDP-N-acetylmuramoyl-L-alanyl-D-glutamate (R02783, EC 6.3.2.9). Catalysed by UDP-N-acetylmuramoylalanine--D-glutamate ligase: A7E78_14170.
- UDP-N-acetylmuramoyl-L-alanyl-gamma-D-glutamyl-L-lysine + D-Alanyl-D-alanine => UDPMurNAc(oyl-L-Ala-D-gamma-Glu-L-Lys-D-Ala-D-Ala). ATP + UDP-N-acetylmuramoyl-L-alanyl-gamma-D-glutamyl-L-lysine + D-Alanyl-D-alanine <=> ADP + Orthophosphate + UDPMurNAc(oyl-L-Ala-D-gamma-Glu-L-Lys-D-Ala-D-Ala) (R04573, EC 6.3.2.10). Catalysed by UDP-N-acetylmuramoyl-tripeptide--D-alanyl-D-alanine ligase: A7E78_14160.
- UDPMurNAc(oyl-L-Ala-D-gamma-Glu-L-Lys-D-Ala-D-Ala) + di-trans,poly-cis-Undecaprenyl phosphate => MurAc(oyl-L-Ala-D-gamma-Glu-L-Lys-D-Ala-D-Ala)-diphospho-undecaprenol. UDPMurNAc(oyl-L-Ala-D-gamma-Glu-L-Lys-D-Ala-D-Ala) + di-trans,poly-cis-Undecaprenyl phosphate <=> UMP + MurAc(oyl-L-Ala-D-gamma-Glu-L-Lys-D-Ala-D-Ala)-diphospho-undecaprenol (R05629, EC 2.7.8.13). Catalysed by phospho-N-acetylmuramoyl-pentapeptide-transferase: A7E78_14165.
- MurAc(oyl-L-Ala-D-gamma-Glu-L-Lys-D-Ala-D-Ala)-diphospho-undecaprenol => Undecaprenyl-diphospho-N-acetylmuramoyl-(N-acetylglucosamine)-L-alanyl-gamma-D-glutamyl-L-lysyl-D-alanyl-D-alanine. MurAc(oyl-L-Ala-D-gamma-Glu-L-Lys-D-Ala-D-Ala)-diphospho-undecaprenol + UDP-N-acetyl-alpha-D-glucosamine <=> Undecaprenyl-diphospho-N-acetylmuramoyl-(N-acetylglucosamine)-L-alanyl-gamma-D-glutamyl-L-lysyl-D-alanyl-D-alanine + UDP (R05662, EC 2.4.1.227). Catalysed by UDP-N-acetylglucosamine--N-acetylmuramyl-(pentapeptide) pyrophosphoryl-undecaprenol N-acetylglucosamine transferase: A7E78_14180.
- UDP-N-acetylmuramoyl-L-alanyl-D-glutamate => UDP-N-acetylmuramoyl-L-alanyl-gamma-D-glutamyl-meso-2,6-diaminopimelate. ATP + UDP-N-acetylmuramoyl-L-alanyl-D-glutamate + meso-2,6-Diaminoheptanedioate <=> ADP + Orthophosphate + UDP-N-acetylmuramoyl-L-alanyl-gamma-D-glutamyl-meso-2,6-diaminopimelate (R02788, EC 6.3.2.13). Catalysed by UDP-N-acetylmuramoyl-L-alanyl-D-glutamate--2,6-diaminopimelate ligase: A7E78_14155.
- UDP-N-acetylmuramoyl-L-alanyl-gamma-D-glutamyl-meso-2,6-diaminopimelate + D-Alanyl-D-alanine => UDP-N-acetylmuramoyl-L-alanyl-D-glutamyl-6-carboxy-L-lysyl-D-alanyl-D-alanine. ATP + UDP-N-acetylmuramoyl-L-alanyl-gamma-D-glutamyl-meso-2,6-diaminopimelate + D-Alanyl-D-alanine <=> ADP + Orthophosphate + UDP-N-acetylmuramoyl-L-alanyl-D-glutamyl-6-carboxy-L-lysyl-D-alanyl-D-alanine (R04617, EC 6.3.2.10). Catalysed by UDP-N-acetylmuramoyl-tripeptide--D-alanyl-D-alanine ligase: A7E78_14160.
- UDP-N-acetylmuramoyl-L-alanyl-D-glutamyl-6-carboxy-L-lysyl-D-alanyl-D-alanine + di-trans,poly-cis-Undecaprenyl phosphate => Undecaprenyl-diphospho-N-acetylmuramoyl-L-alanyl-D-glutamyl-meso-2,6-diaminopimeloyl-D-alanyl-D-alanine. UDP-N-acetylmuramoyl-L-alanyl-D-glutamyl-6-carboxy-L-lysyl-D-alanyl-D-alanine + di-trans,poly-cis-Undecaprenyl phosphate <=> UMP + Undecaprenyl-diphospho-N-acetylmuramoyl-L-alanyl-D-glutamyl-meso-2,6-diaminopimeloyl-D-alanyl-D-alanine (R05630, EC 2.7.8.13). Catalysed by phospho-N-acetylmuramoyl-pentapeptide-transferase: A7E78_14165.
- Undecaprenyl-diphospho-N-acetylmuramoyl-L-alanyl-D-glutamyl-meso-2,6-diaminopimeloyl-D-alanyl-D-alanine => Undecaprenyl-diphospho-N-acetylmuramoyl-(N-acetylglucosamine)-L-alanyl-D-glutamyl-meso-2,6-diaminopimeloyl-D-alanyl-D-alanine. Undecaprenyl-diphospho-N-acetylmuramoyl-L-alanyl-D-glutamyl-meso-2,6-diaminopimeloyl-D-alanyl-D-alanine + UDP-N-acetyl-alpha-D-glucosamine <=> Undecaprenyl-diphospho-N-acetylmuramoyl-(N-acetylglucosamine)-L-alanyl-D-glutamyl-meso-2,6-diaminopimeloyl-D-alanyl-D-alanine + UDP (R05032, EC 2.4.1.227). Catalysed by UDP-N-acetylglucosamine--N-acetylmuramyl-(pentapeptide) pyrophosphoryl-undecaprenol N-acetylglucosamine transferase: A7E78_14180.
- UDP-N-acetyl-3-(1-carboxyvinyl)-D-glucosamine => UDP-N-acetylmuramate. UDP-N-acetylmuramate + NADP+ <=> UDP-N-acetyl-3-(1-carboxyvinyl)-D-glucosamine + NADPH + H+ (R03192, EC 1.3.1.98). Catalysed by UDP-N-acetylmuramate dehydrogenase: A7E78_14190.
- D-Alanine <=> D-Alanyl-D-alanine. ATP + 2 D-Alanine <=> ADP + Orthophosphate + D-Alanyl-D-alanine (R01150, EC 6.3.2.4). Catalysed by D-alanine-D-alanine ligase: A7E78_14195, A7E78_02810, A7E78_02815.
- trans,trans-Farnesyl diphosphate => di-trans,poly-cis-Undecaprenyl diphosphate. trans,trans-Farnesyl diphosphate + 8 Isopentenyl diphosphate <=> di-trans,poly-cis-Undecaprenyl diphosphate + 8 Diphosphate (R06447, EC 2.5.1.31). Catalysed by undecaprenyl diphosphate synthase: A7E78_04950.
- di-trans,poly-cis-Undecaprenyl diphosphate => di-trans,poly-cis-Undecaprenyl phosphate. di-trans,poly-cis-Undecaprenyl diphosphate + H2O <=> di-trans,poly-cis-Undecaprenyl phosphate + Orthophosphate (R05627, EC 3.6.1.27). Catalysed by undecaprenyl-diphosphatase: A7E78_07795; undecaprenyl-diphosphatase: A7E78_13060.

Other genes on the map:
- A7E78_10250: penicillin-binding protein [K05366; EC 2.4.99.28, 3.4.16.4]
- A7E78_12475: penicillin-binding protein 1B [K05365; EC 2.4.99.28, 3.4.16.4]
- A7E78_05110: penicillin-binding protein 1C [K05367; EC 2.4.99.28]
- A7E78_05860: penicillin-binding protein 2 [K05515; EC 3.4.16.4]
- A7E78_14150: penicillin-binding protein [K03587; EC 3.4.16.4]

Name of this pathway: Peptidoglycan biosynthesis - Syntrophotalea acetylenivorans
KEGG pathway pef00550
Class: Metabolism > Glycan biosynthesis and metabolism

Peptidoglycan is a macromolecule made of long aminosugar strands cross-linked by short peptides. It forms the cell wall in bacteria surrounding the cytoplasmic membrane. The glycan strands are typically comprised of repeating N-acetylglucosamine (GlcNAc) and N-acetylmuramic acid (MurNAc) disaccharides. Each MurNAc is linked to a peptide of three to five amino acid residues. Disaccharide subunits are first assembled on the cytoplasmic side of the bacterial membrane on a polyisoprenoid anchor (lipid I and II). Polymerization of disaccharide subunits by transglycosylases and cross-linking of glycan strands by transpeptidases occur on the other side of the membrane. Bacterial cell wall biosynthesis inhibitors form a major class of antibiotics.
